Sucrose metabolism in Paenibacillus durus

Class: Glycan biosynthesis. Proteins placed by automatic annotation (unreviewed entries).

Other members. Genes: PDUR_05700 (A0A089HHT2), PDUR_22765 (A0A089HTM6), PDUR_20290 (A0A089HUH3)
